# Carbohydrate metabolism > nucleotide sugar biosynthesis > UDP-L-arabinose biosynthesis > salvage biosynthesis > L-arabinose kinase

Organism: Anthoceros agrestis
Source: MapMan bin assignment (PLAZA 5.0)

Genes assigned to this bin (1):
- AagrBONN_evm.TU.Sc2ySwM_117.407

Identifier: 3.13.7.2.1
Parent bin: Carbohydrate metabolism > nucleotide sugar biosynthesis > UDP-L-arabinose biosynthesis > salvage biosynthesis
